Tetrahydrofolate interconversion in Bacteroides caccae CL03T12C61

Class: One-carbon metabolism. Proteins placed by automatic annotation (unreviewed entries).

Member: glycine hydroxymethyltransferase (EC 2.1.2.1). Genes: glyA (HMPREF1061_01696, I8V674)
  (6R)-5,10-methylene-5,6,7,8-tetrahydrofolate + glycine + H2O = (6S)-5,6,7,8-tetrahydrofolate + L-serine [RHEA:15481]
Member: methylenetetrahydrofolate reductase (NADH) (EC 1.5.1.54); methylenetetrahydrofolate reductase [NAD(P)H] (EC 1.5.1.20). Genes: HMPREF1061_03406 (I9PM27)
  (6S)-5-methyl-5,6,7,8-tetrahydrofolate + NAD(+) = (6R)-5,10-methylene-5,6,7,8-tetrahydrofolate + NADH + H(+) [RHEA:19821]
Member: formate--tetrahydrofolate ligase (EC 6.3.4.3). Genes: fhs (HMPREF1061_01695, I9ENV7)
  (6S)-5,6,7,8-tetrahydrofolate + formate + ATP = (6R)-10-formyltetrahydrofolate + ADP + phosphate [RHEA:20221]
Member: methenyltetrahydrofolate cyclohydrolase (EC 3.5.4.9); methylenetetrahydrofolate dehydrogenase (NADP(+)) (EC 1.5.1.5). Genes: folD (HMPREF1061_02655, I8V2L6)
  (6R)-5,10-methenyltetrahydrofolate + H2O = (6R)-10-formyltetrahydrofolate + H(+) [RHEA:23700]
  (6R)-5,10-methylene-5,6,7,8-tetrahydrofolate + NADP(+) = (6R)-5,10-methenyltetrahydrofolate + NADPH [RHEA:22812]
